Pathway: Bacterial chemotaxis - Allobosea sp. Tri-49
KEGG pathway boi02030
Organism: Allobosea sp. Tri-49 (Prokaryotes > Bacteria > Alphaproteobacteria > Allobosea)
Derived from the reference map by orthology, which does not show that the pathway is active here.
Class: Cellular Processes > Cell motility

Chemotaxis is the process by which cells sense chemical gradients in their environment and then move towards more favorable conditions. In chemotaxis, events at the receptors control autophosphorylation of the CheA histidine kinase, and the phosphohistidine is the substrate for the response regulator CheY, which catalyzes the transfer of the phosphoryl group to a conserved aspartate. The resulting CheY-P can interact with the switch mechanism in the motor. This interaction causes a change in behavior, such as in direction or speed of rotation of flagella.

## Interactions and regulation (reference wiring, genes placed by orthology)
* BLM15_00145 [cheA]/BLM15_00980 [cheA] activates BLM15_00135 [cheY] group (BLM15_00135 [cheY], BLM15_00965 [cheY], BLM15_00975 [cheY], BLM15_01010 [cheY], BLM15_15120 [cheY]) and BLM15_00130 [cheB]/BLM15_01005 [cheB] by phosphorylation.
* BLM15_00130 [cheB]/BLM15_01005 [cheB] activates and inhibits BLM15_00480 [mcp] group (BLM15_00480 [mcp], BLM15_00895 [mcp], BLM15_00960 [mcp], BLM15_00990 [mcp], BLM15_02985 [mcp], BLM15_02990 [mcp], BLM15_03300 [mcp], BLM15_06795 [mcp], BLM15_06970 [mcp], BLM15_11465 [mcp], BLM15_12170 [mcp], BLM15_13100 [mcp], BLM15_13435 [mcp], BLM15_14320 [mcp], BLM15_14905 [mcp], BLM15_15825 [mcp], BLM15_16020 [mcp], BLM15_20605 [mcp], BLM15_21240 [mcp], BLM15_24790 [mcp], BLM15_27585 [mcp], BLM15_28475 [mcp], BLM15_30710 [mcp]) by demethylation.
* BLM15_00480 [mcp] group activates the complex of BLM15_00140 [cheW]/BLM15_00985 [cheW] + BLM15_00145 [cheA]/BLM15_00980 [cheA].
* BLM15_00135 [cheY] group acts indirectly on the complex of BLM15_04050 [fliN]/BLM15_25435 [fliN] + BLM15_02555 [fliM] + BLM15_25425 [fliG].
* The complex of BLM15_04050 [fliN]/BLM15_25435 [fliN] + BLM15_02555 [fliM] + BLM15_25425 [fliG] acts indirectly on the complex of BLM15_09635 [motA]/BLM15_23955 [motA] + BLM15_09640 [motB]/BLM15_23950 [motB].
* BLM15_01000 [cheD] activates BLM15_00480 [mcp] group.
* BLM15_00125 [cheR]/BLM15_00995 [cheR] activates and inhibits BLM15_00480 [mcp] group by methylation.
* BLM15_04050 [fliN]/BLM15_25435 [fliN] inhibits BLM15_00135 [cheY] group by dephosphorylation.
* D-Ribose activates BLM15_17330 [rbsB]/BLM15_18560 [rbsB]/BLM15_24190 [rbsB].

## Genes
* BLM15_00480: hypothetical protein [K03406]
* BLM15_00895: hypothetical protein [K03406]
* BLM15_00960: hypothetical protein [K03406]
* BLM15_00990: hypothetical protein [K03406]
* BLM15_02985: hypothetical protein [K03406]
* BLM15_02990: hypothetical protein [K03406]
* BLM15_03300: hypothetical protein [K03406]
* BLM15_06795: hypothetical protein [K03406]
* BLM15_06970: hypothetical protein [K03406]
* BLM15_11465: hypothetical protein [K03406]
* BLM15_12170: hypothetical protein [K03406]
* BLM15_13100: hypothetical protein [K03406]
* BLM15_13435: hypothetical protein [K03406]
* BLM15_14320: hypothetical protein [K03406]
* BLM15_14905: hypothetical protein [K03406]
* BLM15_15825: hypothetical protein [K03406]
* BLM15_16020: hypothetical protein [K03406]
* BLM15_20605: hypothetical protein [K03406]
* BLM15_21240: hypothetical protein [K03406]
* BLM15_24790: hypothetical protein [K03406]
* BLM15_27585: hypothetical protein [K03406]
* BLM15_28475: hypothetical protein [K03406]
* BLM15_30710: hypothetical protein [K03406]
* BLM15_17330: ABC transporter substrate-binding protein [K10439]
* BLM15_18560: LacI family transcriptional regulator [K10439]
* BLM15_24190: transporter [K10439]
* BLM15_00145: hybrid sensor histidine kinase/response regulator [K03407; EC 2.7.13.3]
* BLM15_00980: hypothetical protein [K03407; EC 2.7.13.3]
* BLM15_00140: chemotaxis protein CheW [K03408]
* BLM15_00985: hypothetical protein [K03408]
* BLM15_00135: two-component system response regulator [K03413]
* BLM15_00965: hypothetical protein [K03413]
* BLM15_00975: hypothetical protein [K03413]
* BLM15_01010: hypothetical protein [K03413]
* BLM15_15120: two-component system response regulator [K03413]
* BLM15_00130: hypothetical protein [K03412; EC 3.1.1.61, 3.5.1.44]
* BLM15_01005: hypothetical protein [K03412; EC 3.1.1.61, 3.5.1.44]
* BLM15_01000: hypothetical protein [K03411; EC 3.5.1.44]
* BLM15_00125: chemotaxis protein CheR [K00575; EC 2.1.1.80]
* BLM15_00995: hypothetical protein [K00575; EC 2.1.1.80]
* BLM15_25425: flagellar motor switch protein FliG [K02410]
* BLM15_02555: flagellar motor switch protein FliM [K02416]
* BLM15_04050: hypothetical protein [K02417]
* BLM15_25435: flagellar motor switch protein FliN [K02417]
* BLM15_09635: flagellar motor stator protein MotA [K02556]
* BLM15_23955: flagellar motor protein PomA [K02556]
* BLM15_09640: chemotaxis protein MotB [K02557]
* BLM15_23950: hypothetical protein [K02557]
